DTTP biosynthesis in Candidatus Kinetoplastidibacterium kentomonadis

Class: Pyrimidine metabolism. Proteins placed by automatic annotation (unreviewed entries).

Member: thymidylate synthase (EC 2.1.1.45). Genes: thyA (CKSOR_00091, A0A3S7J986)
  dUMP + (6R)-5,10-methylene-5,6,7,8-tetrahydrofolate = 7,8-dihydrofolate + dTMP [RHEA:12104]
